A KEGG organism pathway
Organism: Pseudomonas phenolilytica (Prokaryotes > Bacteria > other Gammaproteobacteria > Pseudomonas)
Genes are placed on KEGG's reference pathway by orthology. The organism may not use every step.

Interactions and regulation (reference wiring, genes placed by orthology):
- Key: -> activation, -| inhibition, => induced expression, =| repressed expression, --- binding, -+- dissociation, ..> indirect effect, -/- lost interaction, ... state change.
- HU825_11200 [iscS] -> HU825_00185 [TST]/HU825_02840 [TST]
- HU825_11200 [iscS] -> tusA/HU825_00540 [tusA]
- tusA/HU825_00540 [tusA] -> tusD
- tusD -> tusC; HU825_12905 [tusE]
- HU825_12905 [tusE] -> mnmA (binding/association)
- HU825_02055 [moaD]/HU825_09845 [moaD] --- HU825_01095 [moeB]
- HU825_02055 [moaD]/HU825_09845 [moaD] -> moaE
- HU825_11200 [iscS] -> HU825_01095 [moeB]
- dsrH -> tusC
- HU825_11200 [iscS] -> thiI

Genes:
- HU825_11200: IscS subfamily cysteine desulfurase [K04487; EC 2.8.1.7]
- HU825_00185: sulfurtransferase [K01011; EC 2.8.1.1, 2.8.1.2]
- HU825_02840: sulfurtransferase [K01011; EC 2.8.1.1, 2.8.1.2]
- tusA (HU825_15070): sulfurtransferase TusA [K04085; EC 2.8.1.-]
- HU825_00540: sulfurtransferase TusA family protein [K04085; EC 2.8.1.-]
- dsrH (HU825_12900): sulfurtransferase complex subunit TusB [K07237]
- tusC (HU825_12895): sulfurtransferase complex subunit TusC [K07236]
- tusD (HU825_12890): sulfurtransferase complex subunit TusD [K07235; EC 2.8.1.-]
- HU825_12905: TusE/DsrC/DsvC family sulfur relay protein [K11179; EC 2.8.1.-]
- mnmA (HU825_12795): tRNA 2-thiouridine(34) synthase MnmA [K00566; EC 2.8.1.13]
- moaE (HU825_09850): molybdopterin synthase catalytic subunit MoaE [K03635; EC 2.8.1.12]
- moaA (HU825_15525): GTP 3',8-cyclase MoaA [K03639; EC 4.1.99.22]
- moaA (HU825_02060): GTP 3',8-cyclase MoaA [K03639; EC 4.1.99.22]
- HU825_02055: MoaD/ThiS family protein [K03636]
- HU825_09845: MoaD/ThiS family protein [K03636]
- HU825_01095: molybdopterin-synthase adenylyltransferase MoeB [K21029; EC 2.7.7.80]
- moaC (HU825_09840): cyclic pyranopterin monophosphate synthase MoaC [K03637; EC 4.6.1.17]
- moaB (HU825_02050): molybdenum cofactor biosynthesis protein B [K03638; EC 2.7.7.75]
- thiI (HU825_03515): tRNA 4-thiouridine(8) synthase ThiI [K03151; EC 2.8.1.4]
- thiS (HU825_06480): sulfur carrier protein ThiS [K03154]

This pathway is Sulfur relay system - Pseudomonas phenolilytica.
KEGG pathway pphn04122
Class: Genetic Information Processing > Folding, sorting and degradation

Ubiquitin and ubiquitin-like proteins (Ubls) are signalling messengers that control many cellular functions, such as cell proliferation, apoptosis, and DNA repair. It is suggested that Ub-protein modification evolved from prokaryotic sulfurtransfer systems. Molybdenum cofactor (Moco) and thiamin are sulfur-containing cofactors whose biosynthesis includes a key sulfur transfer step that uses unique sulfur carrier proteins, MoaD and ThiS. Ubiquitin, MoaD, and ThiS are all structurally related proteins whose C-termini are activated through adenylation by homologous E1-like enzymes. s2T biosynthesis may share similar chemistry with Moco and thiamin synthesis. In Saccharomyces cerevisiae, Urm1 and Uba4 function as part of a ubl protein conjugation system, though they have sequence homology to bacterial sulfur-transfer enzymes and the ability to function in sulfur transfer.
